Pathway: Naphthalene degradation - Halosimplex rubrum
KEGG pathway hrr00626
Organism: Halosimplex rubrum (Prokaryotes > Archaea > Methanobacteriota > Halosimplex)
Genes are placed on KEGG's reference pathway by orthology. The organism may not use every step.
Class: Metabolism > Xenobiotics biodegradation and metabolism

Reactions
1-Hydroxymethylnaphthalene => 1-Naphthaldehyde. 1-Hydroxymethylnaphthalene + NAD+ <=> 1-Naphthaldehyde + NADH + H+ (R06917, EC 1.1.1.1). Catalysed by alcohol dehydrogenase: HZS55_03145, HZS55_15140.
(2-Naphthyl)methanol => 2-Naphthaldehyde. (2-Naphthyl)methanol + NAD+ <=> 2-Naphthaldehyde + NADH + H+ (R06927, EC 1.1.1.1). Catalysed by alcohol dehydrogenase: HZS55_03145, HZS55_15140.
